# Cellular respiration > oxidative phosphorylation > ATP synthase complex > assembly > chaperone (ATP10)

Organism: Lonicera japonica
Source: MapMan bin assignment (PLAZA 5.0)

Genes assigned to this bin (1):
- Lj1A216T24

Identifier: 2.4.6.3.1
Parent bin: Cellular respiration > oxidative phosphorylation > ATP synthase complex > assembly
